# Lipid metabolism > lipid droplet-associated activities > lipid droplet biogenesis factor (SEIPIN)

Organism: Carpinus fangiana
Source: MapMan bin assignment (PLAZA 5.0)

Genes assigned to this bin (2):
- Cfa001095
- Cfa006262

Identifier: 5.9.1
Parent bin: Lipid metabolism > lipid droplet-associated activities
